# Tryptophan metabolism - Planktomarina temperata
KEGG pathway ptp00380
Organism: Planktomarina temperata (Prokaryotes > Bacteria > Alphaproteobacteria > Planktomarina)
Derived from the reference map by orthology, which does not show that the pathway is active here.
Class: Metabolism > Amino acid metabolism

Reactions:
- 3-Hydroxy-L-kynurenine => 3-Hydroxyanthranilate. 3-Hydroxy-L-kynurenine + H2O <=> 3-Hydroxyanthranilate + L-Alanine (R02668, EC 3.7.1.3). Catalysed by kynureninase: kynU (RCA23_c29090).
- 5-Hydroxy-L-tryptophan => Serotonin. 5-Hydroxy-L-tryptophan <=> Serotonin + CO2 (R02701, EC 4.1.1.28). Catalysed by aromatic-L-amino-acid/L-tryptophan decarboxylase: RCA23_c20540.
- L-Tryptophan => Tryptamine. L-Tryptophan <=> Tryptamine + CO2 (R00685, EC 4.1.1.105, 4.1.1.28). Catalysed by aromatic-L-amino-acid/L-tryptophan decarboxylase: RCA23_c20540.
- 3-Hydroxyanthranilate => Cinnavalininate. 2 3-Hydroxyanthranilate + 4 Oxygen <=> Cinnavalininate + 2 Superoxide + 2 Hydrogen peroxide + 2 H+ (R02670, EC 1.11.1.21). Catalysed by catalase-peroxidase: katG (RCA23_c25530).
- Indole-3-acetaldehyde => Indole-3-acetate. Indole-3-acetaldehyde + NAD+ + H2O <=> Indole-3-acetate + NADH + H+ (R02678, EC 1.2.1.3). Catalysed by aldehyde dehydrogenase (NAD+): RCA23_c01310, aldA (RCA23_c07410), RCA23_c25300, RCA23_c28920.
- (Indol-3-yl)acetamide => Indole-3-acetate. (Indol-3-yl)acetamide + H2O <=> Indole-3-acetate + Ammonia (R03096, EC 3.5.1.4). Catalysed by amidase: RCA23_c06870, RCA23_c07430, RCA23_c30040.
- 3-Indoleacetonitrile => (Indol-3-yl)acetamide. (Indol-3-yl)acetamide <=> 3-Indoleacetonitrile + H2O (R04020, EC 4.2.1.84). Catalysed by nitrile hydratase subunit alpha: nthA (RCA23_c18250); nitrile hydratase subunit beta: RCA23_c18230, RCA23_c18240.
- L-Formylkynurenine => Formylanthranilate. L-Formylkynurenine + H2O <=> Formylanthranilate + L-Alanine (R03936, EC 3.7.1.3). Catalysed by kynureninase: kynU.
- L-Kynurenine => Anthranilate. L-Kynurenine + H2O <=> Anthranilate + L-Alanine (R00987, EC 3.7.1.3). Catalysed by kynureninase: kynU.
- 2-Oxoadipate => Glutaryl-CoA. 2-Oxoadipate + CoA + NAD+ <=> Glutaryl-CoA + CO2 + NADH + H+ (R01933, EC 1.2.1.-). Catalysed by dihydrolipoyl dehydrogenase: lpd1 (RCA23_c14290), lpd2 (RCA23_c14600); 2-oxoglutarate dehydrogenase E2 component (dihydrolipoamide succinyltransferase): sucB (RCA23_c14300).
- Glutaryl-CoA => Crotonoyl-CoA. Glutaryl-CoA + Electron-transferring flavoprotein <=> Crotonoyl-CoA + Reduced electron-transferring flavoprotein + CO2 (R02488, EC 1.3.8.6). Catalysed by glutaryl-CoA dehydrogenase: RCA23_c14340.
- Crotonoyl-CoA => (S)-3-Hydroxybutanoyl-CoA. (S)-3-Hydroxybutanoyl-CoA <=> Crotonoyl-CoA + H2O (R03026, EC 4.2.1.17). Catalysed by 3-hydroxyacyl-CoA dehydrogenase / enoyl-CoA hydratase / 3-hydroxybutyryl-CoA epimerase: fadJ1 (RCA23_c02200).
- (S)-3-Hydroxybutanoyl-CoA => Acetoacetyl-CoA. (S)-3-Hydroxybutanoyl-CoA + NAD+ <=> Acetoacetyl-CoA + NADH + H+ (R01975, EC 1.1.1.35). Catalysed by 3-hydroxyacyl-CoA dehydrogenase / enoyl-CoA hydratase / 3-hydroxybutyryl-CoA epimerase: fadJ1.
- Acetoacetyl-CoA => Acetyl-CoA. 2 Acetyl-CoA <=> CoA + Acetoacetyl-CoA (R00238, EC 2.3.1.9). Catalysed by acetyl-CoA C-acetyltransferase: phaA1 (RCA23_c00230), thlA (RCA23_c00610), RCA23_c02220, phaA2 (RCA23_c05860).
- 5-Hydroxykynurenine => 5-Hydroxykynurenamine. 5-Hydroxykynurenamine + CO2 <=> 5-Hydroxykynurenine (R04909, EC 4.1.1.28). Catalysed by aromatic-L-amino-acid/L-tryptophan decarboxylase: RCA23_c20540.
- 5-Hydroxyindoleacetaldehyde => 5-Hydroxyindoleacetate. 5-Hydroxyindoleacetaldehyde + NAD+ + H2O <=> 5-Hydroxyindoleacetate + H+ + NADH (R04903, EC 1.2.1.3). Catalysed by aldehyde dehydrogenase (NAD+): RCA23_c01310, aldA, RCA23_c25300, RCA23_c28920.
